GDP-alpha-D-mannose biosynthesis in Enterobacter genomosp. O

Class: Nucleotide-sugar biosynthesis. Proteins placed by automatic annotation (unreviewed entries).

Sub-pathway: GDP-alpha-D-mannose from alpha-D-mannose 1-phosphate (GTP route)
Step 1 of 1: mannose-1-phosphate guanylyltransferase (EC 2.7.7.13). Genes: cpsB (AWI28_14100, A0A0X4ER17)
  alpha-D-mannose 1-phosphate + GTP + H(+) = GDP-alpha-D-mannose + diphosphate [RHEA:15229]
